MapMan bin: Solute transport > carrier-mediated transport > glycerate:glycolate transporter (PLGG1)
Species: Davidia involucrata
Database: MapMan bin assignment (PLAZA 5.0)
Identifier: 24.2.18
Parent bin: Solute transport > carrier-mediated transport

Genes assigned to this bin (2):
- Dinv06901
- Dinv29029
